Solute transport > carrier-mediated transport > APC superfamily > cation:chloride co-transporter (CCC)
Cucumis sativus L., MapMan bin assignment (PLAZA 5.0)

Identifier: 24.2.3.9
Parent bin: Solute transport > carrier-mediated transport > APC superfamily

Genes assigned to this bin (1):
- CsaV3_1G037400
